One subsystem of EMBL GEMs Spirosoma montaniterrae DY10, a genome-scale metabolic model of Spirosoma montaniterrae DY10: 4 reactions and 2 genes.
The model file names no subsystems; reactions are grouped by the subsystem or pathway that their identifiers have in BiGG, VMH, KEGG or MetaCyc, so a group may be only a fragment of its pathway.

reaction | equation | compartment | EC | gene rule | PMID
P-cresol methylhydroxylase / 4-hydroxybenzyl alcohol dehydrogenase(membrane bound, enzyme) | Menaquinone 8 [cytosol] + 4-Hydroxy-benzyl alcohol [periplasm] => Menaquinol 8 [cytosol] + 4-Hydroxybenzaldehyde [periplasm] | several | - | - | -
Succinyl:benzoate CoA transferase | 4 H+ + Succinyl-CoA + Benzoate <=> Succinate + Benzoyl-CoA | cytosol | - | WP_077130739.1 | -
Succinyl:4-hydroxybenzoate CoA transferase | 4-Hydroxybenzoate + Succinyl-CoA <=> Succinate + 4 hydroxybenoyl CoA | cytosol | - | WP_077130739.1 | -
VNDH 2 | H2O + NAD+ + 4-Hydroxybenzaldehyde => 4-Hydroxybenzoate + 2 H+ + NADH | cytosol | 1.2.1.64 | WP_077131473.1 | -

Genes: WP_077130739.1, WP_077131473.1

Subsystem: Aromatic Compound degradation